A KEGG organism pathway
Organism: Terrisporobacter hibernicus (Prokaryotes > Bacteria > Clostridia > Terrisporobacter)
Genes are placed on KEGG's reference pathway by orthology. The organism may not use every step.
Only part of this genome's gene assignments is listed here.

[Genes]
  rplA (JW646_08845): large subunit ribosomal protein L1 [K02863]
  rplJ (JW646_08840): large subunit ribosomal protein L10 [K02864]
  rplK (JW646_08850): large subunit ribosomal protein L11 [K02867]
  rplM (JW646_08625): large subunit ribosomal protein L13 [K02871]
  rplN (JW646_08745): large subunit ribosomal protein L14 [K02874]
  rplO (JW646_08700): large subunit ribosomal protein L15 [K02876]
  rplP (JW646_08760): large subunit ribosomal protein L16 [K02878]
  rplQ (JW646_08650): large subunit ribosomal protein L17 [K02879]
  rplR (JW646_08715): large subunit ribosomal protein L18 [K02881]
  rplS (JW646_14785): large subunit ribosomal protein L19 [K02884]
  rplT (JW646_10755): large subunit ribosomal protein L20 [K02887]
  rplU (JW646_12880): large subunit ribosomal protein L21 [K02888]
  rplV (JW646_08770): large subunit ribosomal protein L22 [K02890]
  rplW (JW646_08785): large subunit ribosomal protein L23 [K02892]
  rplX (JW646_08740): large subunit ribosomal protein L24 [K02895]
  JW646_00190: 50S ribosomal protein L25/general stress protein Ctc [K02897]
  rpmA (JW646_12890): large subunit ribosomal protein L27 [K02899]
  rpmB (JW646_14370): large subunit ribosomal protein L28 [K02902]
  rpmC (JW646_08755): large subunit ribosomal protein L29 [K02904]
  rplC (JW646_08795): large subunit ribosomal protein L3 [K02906]
  rpmD (JW646_08705): large subunit ribosomal protein L30 [K02907]
  rpmE (JW646_08195): large subunit ribosomal protein L31 [K02909]
  rpmF (JW646_14425): large subunit ribosomal protein L32 [K02911]
  rpmG (JW646_08865): large subunit ribosomal protein L33 [K02913]
  rpmH (JW646_09390): large subunit ribosomal protein L34 [K02914]
  rpmI (JW646_10750): large subunit ribosomal protein L35 [K02916]
  rpmJ (JW646_08675): large subunit ribosomal protein L36 [K02919]
  rplD (JW646_08790): large subunit ribosomal protein L4 [K02926]
  rplE (JW646_08735): large subunit ribosomal protein L5 [K02931]
  rplF (JW646_08720): large subunit ribosomal protein L6 [K02933]
  rplL (JW646_08835): large subunit ribosomal protein L7/L12 [K02935]
  rplI (JW646_09490): large subunit ribosomal protein L9 [K02939]
  rpsJ (JW646_08800): small subunit ribosomal protein S10 [K02946]
  rpsK (JW646_08665): small subunit ribosomal protein S11 [K02948]
  rpsL (JW646_08820): small subunit ribosomal protein S12 [K02950]
  rpsM (JW646_08670): small subunit ribosomal protein S13 [K02952]
  rpsO (JW646_15180): small subunit ribosomal protein S15 [K02956]
  rpsP (JW646_14765): small subunit ribosomal protein S16 [K02959]
  rpsQ (JW646_08750): small subunit ribosomal protein S17 [K02961]
  rpsR (JW646_09470): small subunit ribosomal protein S18 [K02963]
  rpsS (JW646_08775): small subunit ribosomal protein S19 [K02965]
  rpsB (JW646_02545): small subunit ribosomal protein S2 [K02967]
  rpsT (JW646_13065): small subunit ribosomal protein S20 [K02968]
  rpsU (JW646_13155): small subunit ribosomal protein S21 [K02970]
  rpsC (JW646_08765): small subunit ribosomal protein S3 [K02982]
  rpsD (JW646_05110): small subunit ribosomal protein S4 [K02986]
  rpsD (JW646_08660): small subunit ribosomal protein S4 [K02986]
  rpsE (JW646_08710): small subunit ribosomal protein S5 [K02988]
  rpsF (JW646_09460): small subunit ribosomal protein S6 [K02990]
  rpsG (JW646_08815): small subunit ribosomal protein S7 [K02992]
  rpsH (JW646_08725): small subunit ribosomal protein S8 [K02994]
  rpsI (JW646_08620): small subunit ribosomal protein S9 [K02996]

Name of this pathway: Ribosome - Terrisporobacter hibernicus
KEGG pathway tem03010
Class: Genetic Information Processing > Translation
